Pathway: Glyoxylate and dicarboxylate metabolism - Candidatus Hydrogenisulfobacillus filiaventi
KEGG pathway hfv00630
Organism: Candidatus Hydrogenisulfobacillus filiaventi (Prokaryotes > Bacteria > Clostridia > Hydrogenisulfobacillus)
Derived from the reference map by orthology, which does not show that the pathway is active here.
Class: Metabolism > Carbohydrate metabolism

Glyoxylate cycle (module M00012, partly present)
1. Acetyl-CoA + Oxaloacetate <=> Citrate. Citrate + CoA <=> Acetyl-CoA + H2O + Oxaloacetate (R00351, EC 2.3.3.1). Catalysed by citrate synthase: mmgD (R50_0370), citA (R50_1331).
2. Citrate <=> cis-Aconitate. Citrate <=> cis-Aconitate + H2O (R01325, EC 4.2.1.3). Catalysed by aconitate hydratase A / 2-methylisocitrate dehydratase: citB (R50_1285).
3. cis-Aconitate <=> Isocitrate. Isocitrate <=> cis-Aconitate + H2O (R01900, EC 4.2.1.3). Catalysed by aconitate hydratase A / 2-methylisocitrate dehydratase: citB.
4. Isocitrate => Glyoxylate. Reaction R00479. No gene is listed for this step.
5. Acetyl-CoA + Glyoxylate => (S)-Malate. Reaction R00472 or R00473 then R10612. No gene is listed for this step.
6. (S)-Malate <=> Oxaloacetate. (S)-Malate + NAD+ <=> Oxaloacetate + NADH + H+ (R00342, EC 1.1.1.37). Catalysed by malate dehydrogenase: mdh (R50_0848).

Further reactions
- D-Ribulose 1,5-bisphosphate => 2-Phosphoglycolate + 3-Phospho-D-glycerate. D-Ribulose 1,5-bisphosphate + Oxygen <=> 3-Phospho-D-glycerate + 2-Phosphoglycolate (R03140, EC 4.1.1.39). Catalysed by ribulose-bisphosphate carboxylase large chain: R50_0264, cbbL (R50_1596), cbbL (R50_1688); ribulose-bisphosphate carboxylase small chain: cbbS (R50_1595), cbbS (R50_1687).
- Glycolate + Oxygen <=> Glyoxylate + Hydrogen peroxide (R00475, EC 1.1.3.15). Catalysed by glycolate dehydrogenase iron-sulfur subunit: R50_0121.
- Glycine => L-Serine. 5,10-Methylenetetrahydrofolate + Glycine + H2O <=> Tetrahydrofolate + L-Serine (R00945, EC 2.1.2.1). Catalysed by glycine hydroxymethyltransferase: glyA (R50_1415).
- Glycine => Ammonia. Glycine + Tetrahydrofolate + NAD+ <=> 5,10-Methylenetetrahydrofolate + Ammonia + CO2 + NADH + H+ (R01221, EC 1.4.1.27). Catalysed by dihydrolipoyl dehydrogenase: R50_0569, lpdV (R50_2760); glycine cleavage system T protein (aminomethyltransferase): gcvT (R50_1419); glycine cleavage system H protein: R50_0686, gcvH (R50_0694), gcvH (R50_1174), gcvH (R50_1418), gcvH (R50_2343).
- Glycolate => Glyoxylate. Glycolate + Acceptor <=> Glyoxylate + Reduced acceptor (R00476, EC 1.1.99.14). Catalysed by glycolate dehydrogenase iron-sulfur subunit: R50_0121.
- L-Glutamate => L-Glutamine. ATP + L-Glutamate + Ammonia <=> ADP + Orthophosphate + L-Glutamine (R00253, EC 6.3.1.2). Catalysed by glutamine synthetase: glnA (R50_1125), glnA (R50_2306).
- D-Glycerate => 2-Phospho-D-glycerate. D-Glycerate + ATP <=> 2-Phospho-D-glycerate + ADP (R08572, EC 2.7.1.165). Catalysed by glycerate 2-kinase: R50_2713.
- Acetate => Acetyl-CoA. ATP + Acetate + CoA <=> AMP + Diphosphate + Acetyl-CoA (R00235, EC 6.2.1.1). Catalysed by acetyl-CoA synthetase: acs (R50_0085), R50_2648.
- N-Formylderivatives => Formate. Formamide + H2O <=> Formate + Ammonia (R00524, EC 3.5.1.49). Catalysed by formamidase: fmdA (R50_1821).
- N-Formylderivatives => Formate. 10-Formyltetrahydrofolate + H2O <=> Formate + Tetrahydrofolate (R00944, EC 3.5.1.10). Catalysed by formyltetrahydrofolate deformylase: purU (R50_1117).
